# Fructose and mannose metabolism - Entomomonas sp. E2T0
KEGG pathway ento00051
Organism: Entomomonas sp. E2T0 (Prokaryotes > Bacteria > other Gammaproteobacteria > Entomomonas)
Projected from a reference pathway through KEGG orthologs, so not all of it need apply to this organism.
Only part of this genome's gene assignments is listed here.
Class: Metabolism > Carbohydrate metabolism

GDP-Man biosynthesis, Fru-6P => GDP-Man (module M01000, complete in this genome):
1) D-Fructose 6-phosphate <=> D-Mannose 6-phosphate. D-Mannose 6-phosphate <=> D-Fructose 6-phosphate (R00772, EC 5.3.1.8). Catalysed by mannose-1-phosphate guanylyltransferase / mannose-6-phosphate isomerase: MTZ49_11925.
2) D-Mannose 6-phosphate <=> D-Mannose 1-phosphate. Reaction R01818.
3) D-Mannose 1-phosphate => GDP-mannose. GTP + D-Mannose 1-phosphate <=> Diphosphate + GDP-mannose (R00885, EC 2.7.7.13). Catalysed by mannose-1-phosphate guanylyltransferase / mannose-6-phosphate isomerase: MTZ49_11925.

Further reactions:
- GDP-mannose => GDP-4-dehydro-6-deoxy-D-mannose. GDP-mannose <=> GDP-4-dehydro-6-deoxy-D-mannose + H2O (R00888, EC 4.2.1.47). Catalysed by GDPmannose 4,6-dehydratase: gmd (MTZ49_11565).
- D-Fructose 1,6-bisphosphate <=> D-Glyceraldehyde 3-phosphate. D-Fructose 1,6-bisphosphate <=> Glycerone phosphate + D-Glyceraldehyde 3-phosphate (R01068, EC 4.1.2.13). Catalysed by fructose-bisphosphate aldolase, class II: fba (MTZ49_02405).
- D-Glyceraldehyde 3-phosphate <=> Glycerone phosphate (R01015, EC 5.3.1.1). Catalysed by triosephosphate isomerase (TIM): tpiA (MTZ49_14320).
- D-Fructose 1-phosphate <=> Glycerone phosphate + D-Glyceraldehyde (R02568, EC 4.1.2.13). Catalysed by fructose-bisphosphate aldolase, class II: fba.

Modules complete in this genome:
- GDP-Man biosynthesis, Fru-6P => GDP-Man (M01000)
